MapMan bin: Cell division > DNA replication > maturation > ribonuclease H2 complex > subunit A
Species: Oryza sativa Japonica Group
Database: MapMan bin assignment (MapMan store resource 541)
Identifier: 13.1.4.1.1
Parent bin: Cell division > DNA replication > maturation > ribonuclease H2 complex

Genes assigned to this bin (1):
- LOC4349811 (ribonuclease H2 subunit A)
